Organism: Gemmobacter caeni. Proteins placed by automatic annotation (unreviewed entries).

Sub-pathway: L-homocysteine from O-succinyl-L-homoserine
Step 1 of 1. Genes: metZ (C8N34_101419, A0A2T6BBU1)
  O-succinyl-L-homoserine + hydrogen sulfide = L-homocysteine + succinate [RHEA:27826]

Sub-pathway: L-homoserine from L-aspartate
Step 1 of 3: aspartate kinase (EC 2.7.2.4). Genes: C8N34_10936 (A0A2T6AXJ2)
  L-aspartate + ATP = 4-phospho-L-aspartate + ADP [RHEA:23776]
Step 2 of 3: aspartate-semialdehyde dehydrogenase (EC 1.2.1.11). Genes: asd (C8N34_105164, A0A2T6B369)
  L-aspartate 4-semialdehyde + phosphate + NADP(+) = 4-phospho-L-aspartate + NADPH + H(+) [RHEA:24284]

Sub-pathway: L-methionine from L-homocysteine (MetH route)
Step 1 of 1: methionine synthase (EC 2.1.1.13). Genes: C8N34_114115 (A0A2T6ATE6)
  (6S)-5-methyl-5,6,7,8-tetrahydrofolate + L-homocysteine = (6S)-5,6,7,8-tetrahydrofolate + L-methionine [RHEA:11172]

Sub-pathway: O-acetyl-L-homoserine from L-homoserine
Step 1 of 1: homoserine O-acetyltransferase (EC 2.3.1.31). Genes: metAA (C8N34_10167, A0A2T6BAQ5)
  L-homoserine + acetyl-CoA = O-acetyl-L-homoserine + CoA [RHEA:13701]

Not placed at a step:
Other members. Genes: C8N34_107123 (A0A2T6B081), C8N34_103104 (A0A2T6B6E0)

Pathway: L-methionine biosynthesis via de novo pathway (amino-acid biosynthesis) in Gemmobacter caeni.
